Toluene degradation - Nonomuraea gerenzanensis
KEGG pathway ngn00623
Organism: Nonomuraea gerenzanensis (Prokaryotes > Bacteria > Actinomycetota > Nonomuraea)
Projected from a reference pathway through KEGG orthologs, so not all of it need apply to this organism.
Only part of this genome's gene assignments is listed here.
Class: Metabolism > Xenobiotics biodegradation and metabolism

Reactions:
* Benzaldehyde => Benzoate. Benzaldehyde + NAD+ + H2O <=> Benzoate + NADH + H+ (R01419, EC 1.2.1.28). Catalysed by benzaldehyde dehydrogenase (NAD): LCN96_33990.
* 3-Hydroxybenzaldehyde => 3-Hydroxybenzoate. 3-Hydroxybenzaldehyde + NAD+ + H2O <=> 3-Hydroxybenzoate + NADH + H+ (R07667, EC 1.2.1.28). Catalysed by benzaldehyde dehydrogenase (NAD): LCN96_33990.
* 4-Hydroxybenzaldehyde => 4-Hydroxybenzoate. 4-Hydroxybenzaldehyde + NAD+ + H2O <=> 4-Hydroxybenzoate + NADH + H+ (R01293, EC 1.2.1.28). Catalysed by benzaldehyde dehydrogenase (NAD): LCN96_33990.
* 3-Chloro-2-methyldienelactone => 3-Chloro-2-methylmaleylacetate. 3-Chloro-2-methyldienelactone + H2O <=> 3-Chloro-2-methylmaleylacetate (R09220, EC 3.1.1.45). Catalysed by carboxymethylenebutenolidase: LCN96_10680, LCN96_12610.
* 2-Chloro-5-methyl-cis-dienelactone => 2-Chloro-5-methylmaleylacetate. 2-Chloro-5-methyl-cis-dienelactone + H2O <=> 2-Chloro-5-methylmaleylacetate (R09222, EC 3.1.1.45). Catalysed by carboxymethylenebutenolidase: LCN96_10680, LCN96_12610.
